Transport in Trichococcus pasteurii DSM 2381
Subsystem of EMBL GEMs Trichococcus pasteurii DSM 2381, a genome-scale metabolic model of Trichococcus pasteurii DSM 2381. It holds 82 reactions and 109 genes.
The model file names no subsystems; reactions are grouped by the subsystem or pathway that their identifiers have in BiGG, VMH, KEGG or MetaCyc, so a group may be only a fragment of its pathway.

reaction | equation | compartment | EC | gene rule | PMID
2  hydroxymethyl phenol transport inout via proton symport | H+ [extracellular space] + 2 Hydroxymethyl phenol [extracellular space] <-> H+ [cytosol] + 2 Hydroxymethyl phenol [cytosol] | several | - | - | -
2 Phosphoglycolate transport inout via proton symport | H+ [extracellular space] + 2-Phosphoglycolate [extracellular space] <-> 2-Phosphoglycolate [cytosol] + H+ [cytosol] | several | - | - | -
L arabinitol transport via passive diffusion | L Arabinitol [extracellular space] <-> L Arabinitol [cytosol] | several | - | - | -
N acetyl D mannosamine proton symport | N-Acetyl-D-mannosamine [extracellular space] + H+ [extracellular space] -> N-Acetyl-D-mannosamine [cytosol] + H+ [cytosol] | several | - | - | -
L-arabinose transport via proton symport | L-Arabinose [extracellular space] + H+ [extracellular space] <-> L-Arabinose [cytosol] + H+ [cytosol] | several | - | WP_086942808.1 | -
Arbutin transport via PEPPyr PTS | Phosphoenolpyruvate [cytosol] + Arbutin [extracellular space] -> Arbutin 6-phosphate [cytosol] + Pyruvate [cytosol] | several | - | WP_068559983.1 and WP_086943396.1 and WP_086943462.1 | -
Cadmium transport out via ABC system | ATP [cytosol] + Cadmium [cytosol] + H2O [cytosol] -> ADP [cytosol] + H+ [cytosol] + Phosphate [cytosol] + Cadmium [extracellular space] | several | 3.6.3.46 | WP_086942555.1 or WP_086943554.1 or WP_086943867.1 | -
Cadminum transport out via antiport | Cadmium [cytosol] + H+ [extracellular space] + Potassium [extracellular space] -> H+ [cytosol] + Potassium [cytosol] + Cadmium [extracellular space] | several | - | WP_086942398.1 | -
Cellobiose transport via PEP:Pyr PTS | Phosphoenolpyruvate [cytosol] + Cellobiose [extracellular space] -> Pyruvate [periplasm] + 6pgg c [cytosol] | several | - | WP_068561594.1 or WP_086943319.1 | -
Choline transport via ABC system | ATP [cytosol] + H2O [cytosol] + Choline [extracellular space] -> ADP [cytosol] + Choline [cytosol] + H+ [cytosol] + Phosphate [cytosol] | several | - | WP_086943812.1 and WP_086943813.1 | -
Citrulline reversible transport via proton symport | H+ [extracellular space] + L-Citrulline [extracellular space] <-> L-Citrulline [cytosol] + H+ [cytosol] | several | - | - | -
Citrate transport in via Ni complex | Citrate [extracellular space] + H+ [extracellular space] + Nickel [extracellular space] -> Citrate [cytosol] + H+ [cytosol] + Nickel [cytosol] | several | - | - | -
Cobalt transport via ABC system | ATP [cytosol] + H2O [cytosol] + Co2+ [extracellular space] -> ADP [cytosol] + Co2+ [cytosol] + H+ [cytosol] + Phosphate [cytosol] | several | - | (WP_086941884.1 and WP_086941885.1) or (WP_086942220.1 and WP_086942221.1 and WP_086942222.1) | -
Copper export via ATPase | ATP [cytosol] + Cu2+ [cytosol] + H2O [cytosol] -> ADP [cytosol] + H+ [cytosol] + Phosphate [cytosol] + Cu2+ [extracellular space] | several | 3.6.3.4 | WP_086943828.1 or WP_086943878.1 | -
L cystine transport via ABC system | ATP [cytosol] + H2O [cytosol] + L-Cystathionine [extracellular space] -> ADP [cytosol] + L-Cystathionine [cytosol] + H+ [cytosol] + Phosphate [cytosol] | several | - | - | -
D-alanine transport via proton symport | D-Alanine [extracellular space] + H+ [extracellular space] <-> D-Alanine [cytosol] + H+ [cytosol] | several | - | WP_086941852.1 or WP_086943550.1 | -
Dodecanoate transport via proton symport | Dodecanoate (n-C12:0) [periplasm] + H+ [periplasm] -> Dodecanoate (n-C12:0) [cytosol] + H+ [cytosol] | several | - | - | -
Dextrin transport in via proton symport | H+ [extracellular space] + Dextrin [extracellular space] -> H+ [cytosol] + Dextrin [cytosol] | several | - | - | -
Dipeptide transport via ABC system  cgly | ATP [cytosol] + H2O [cytosol] + Cys-Gly [extracellular space] -> ADP [cytosol] + Cys-Gly [cytosol] + H+ [cytosol] + Phosphate [cytosol] | several | - | WP_068560758.1 and WP_086941494.1 and WP_086941496.1 and WP_086941821.1 | -
D-serine transport via proton symport | H+ [extracellular space] + D-Serine [extracellular space] <-> H+ [cytosol] + D-Serine [cytosol] | several | - | WP_086941852.1 | -
Iron (II) transport via ABC system | ATP [cytosol] + H2O [cytosol] + Fe2+ [extracellular space] -> ADP [cytosol] + Fe2+ [cytosol] + H+ [cytosol] + Phosphate [cytosol] | several | - | WP_086941359.1 or WP_086941362.1 or WP_086942326.1 or (WP_086627037.1 and WP_086942326.1) | -
Folate transport via proton simport | H+ [extracellular space] + Folate [extracellular space] <-> H+ [cytosol] + Folate [cytosol] | several | - | - | -
D-fructose transport via PEP:Pyr PTS | Phosphoenolpyruvate [cytosol] + D-Fructose [extracellular space] -> D-Fructose 1-phosphate [cytosol] + Pyruvate [cytosol] | several | - | WP_086943691.1 or (WP_086942761.1 and WP_086942762.1) or (WP_068559983.1 and WP_086943396.1 and WP_086943691.1) | -
D-glucosamine transport via PEP:Pyr PTS | Phosphoenolpyruvate [cytosol] + D-Glucosamine [extracellular space] -> D-Glucosamine 6-phosphate [cytosol] + Pyruvate [cytosol] | several | - | WP_068559983.1 and WP_086942556.1 and WP_086943396.1 | -
D gluconate transport via proton symport | H+ [extracellular space] + D Gluconate [extracellular space] -> H+ [cytosol] + D Gluconate [cytosol] | several | - | - | -
D-glucose transport via PEP:Pyr PTS | Phosphoenolpyruvate [cytosol] + D-Glucose [extracellular space] -> D-Glucose 6-phosphate [cytosol] + Pyruvate [cytosol] | several | - | (WP_086942556.1 and WP_086942744.1) or (WP_068559983.1 and WP_086942744.1 and WP_086943396.1) | -
L-glutamine transport via ABC system | ATP [cytosol] + H2O [cytosol] + L-Glutamine [extracellular space] -> ADP [cytosol] + L-Glutamine [cytosol] + H+ [cytosol] + Phosphate [cytosol] | several | 3.6.3.21 | (WP_068562290.1 and WP_086941950.1 and WP_086943296.1) or (WP_086941463.1 and WP_086941464.1 and WP_086941465.1 and WP_086941466.1) or (WP_086942246.1 and WP_086942247.1 and WP_086942248.1 and WP_086942375.1) | -
L-glutamate transport via ABC system | ATP [cytosol] + H2O [cytosol] + L-Glutamate [extracellular space] -> ADP [cytosol] + L-Glutamate [cytosol] + H+ [cytosol] + Phosphate [cytosol] | several | 3.6.3.21 | WP_086942375.1 and WP_086942441.1 | -
Glucan transport via ATP transporter | ATP [cytosol] + H2O [cytosol] + Beta-1,3/1,4-glucan (Barley, n=6, Glc beta1->3,4 Glc) [extracellular space] -> ADP [cytosol] + H+ [cytosol] + Phosphate [cytosol] + Beta-1,3/1,4-glucan (Barley, n=6, Glc beta1->3,4 Glc) [cytosol] | several | - | - | -
Glucan transport via ATP transporter | ATP [cytosol] + H2O [cytosol] + Beta-1,3/1,4-glucan (Barley, n=4, Glc beta1->3,4 Glc) [extracellular space] -> ADP [cytosol] + H+ [cytosol] + Phosphate [cytosol] + Beta-1,3/1,4-glucan (Barley, n=4, Glc beta1->3,4 Glc) [cytosol] | several | - | - | -
Na+/glutamate symport | L-Glutamate [extracellular space] + Sodium [extracellular space] -> L-Glutamate [cytosol] + Sodium [cytosol] | several | - | WP_086943552.1 | -
Glycine betaine transport via ABC system | ATP [cytosol] + H2O [cytosol] + Glycine betaine [extracellular space] -> ADP [cytosol] + Glycine betaine [cytosol] + H+ [cytosol] + Phosphate [cytosol] | several | - | (WP_086943812.1 and WP_086943813.1) or (WP_086941486.1 and WP_086943638.1 and WP_086943639.1) | -
Glycine betaine transport via proton symport, reversible | Glycine betaine [extracellular space] + H+ [extracellular space] <-> Glycine betaine [cytosol] + H+ [cytosol] | several | - | - | -
Glycerol transport via uniport (facilitated diffusion) | Glycerol [extracellular space] -> Glycerol [cytosol] | several | - | WP_068561856.1 | -
Hexadecanoate transport via proton symport | H+ [periplasm] + Hexadecanoate (n-C16:0) [periplasm] -> H+ [cytosol] + Hexadecanoate (n-C16:0) [cytosol] | several | - | - | -
L histidine reversible transport via proton symport | H+ [extracellular space] + L-Histidine [extracellular space] <-> H+ [cytosol] + L-Histidine [cytosol] | several | - | WP_086942643.1 | -
Hydroquinone transport inout via proton symport | H+ [extracellular space] + Hydroquinone [extracellular space] <-> H+ [cytosol] + Hydroquinone [cytosol] | several | - | - | -
L isoleucine reversible transport via proton symport | H+ [extracellular space] + L-Isoleucine [extracellular space] <-> H+ [cytosol] + L-Isoleucine [cytosol] | several | - | WP_086942372.1 | -
Lactose transport via PEP:Pyr PTS | Phosphoenolpyruvate [cytosol] + Lactose [extracellular space] -> Pyruvate [cytosol] + Lactose-6-phosphate [cytosol] | several | - | WP_016173973.1 and WP_086942972.1 | -
L leucine reversible transport via proton symport | H+ [extracellular space] + L-Leucine [extracellular space] <-> H+ [cytosol] + L-Leucine [cytosol] | several | - | WP_086942372.1 | -
Laminoribiose transport via ABC-transporter | ATP [cytosol] + H2O [cytosol] + Laminaribiose [extracellular space] -> ADP [cytosol] + H+ [cytosol] + Phosphate [cytosol] + Laminaribiose [cytosol] | several | - | - | -
Namalate symporter | L-Malate [extracellular space] + Sodium [extracellular space] -> L-Malate [cytosol] + Sodium [cytosol] | several | - | WP_086943659.1 | -
Maltose transport via ABC system | ATP [cytosol] + H2O [cytosol] + Maltose [extracellular space] -> ADP [cytosol] + H+ [cytosol] + Maltose [cytosol] + Phosphate [cytosol] | several | 3.6.3.19 | WP_086942309.1 and WP_086942310.1 and WP_086942311.1 | -
MALTHPabc | ATP [cytosol] + H2O [cytosol] + Maltoheptaose [extracellular space] -> ADP [cytosol] + H+ [cytosol] + Maltoheptaose [cytosol] + Phosphate [cytosol] | several | - | - | -
D-mannose transport via PEP:Pyr PTS | Phosphoenolpyruvate [cytosol] + D-Mannose [extracellular space] -> D-Mannose 6-phosphate [cytosol] + Pyruvate [cytosol] | several | - | WP_068559983.1 and WP_086942763.1 and WP_086943396.1 | -
L-methionine transport via ABC system | ATP [cytosol] + H2O [cytosol] + L-Methionine [extracellular space] -> ADP [cytosol] + H+ [cytosol] + L-Methionine [cytosol] + Phosphate [cytosol] | several | - | (WP_086943753.1 and WP_086943754.1 and WP_086943755.1) or (WP_086942625.1 and WP_086942626.1 and WP_086942627.1 and WP_086943296.1) | -
L methionine S oxide transport via ABC system | ATP [cytosol] + H2O [cytosol] + L Methionine S oxide [extracellular space] -> ADP [cytosol] + H+ [cytosol] + Phosphate [cytosol] + L Methionine S oxide [cytosol] | several | - | WP_086942625.1 and WP_086942626.1 and WP_086942627.1 and WP_086943296.1 | -
L methionine R oxide transport via ABC system | ATP [cytosol] + H2O [cytosol] + L methionine R oxide [extracellular space] -> ADP [cytosol] + H+ [cytosol] + Phosphate [cytosol] + L methionine R oxide [cytosol] | several | - | WP_086942625.1 and WP_086942626.1 and WP_086942627.1 and WP_086943296.1 | -
Magnesium transport via ABC system | ATP [cytosol] + H2O [cytosol] + Magnesium [extracellular space] -> ADP [cytosol] + H+ [cytosol] + Magnesium [cytosol] + Phosphate [cytosol] | several | 3.6.3.2 | WP_086941498.1 or WP_086942696.1 | -
Magnesium transport in/out via permease (no H+) | Magnesium [extracellular space] -> Magnesium [cytosol] | several | - | WP_086943327.1 or WP_086943405.1 | -
Manganese transport via ABC system | ATP [cytosol] + H2O [cytosol] + Mn2+ [extracellular space] -> ADP [cytosol] + H+ [cytosol] + Mn2+ [cytosol] + Phosphate [cytosol] | several | 3.6.3.35 | WP_086942976.1 | -
Mannitol transport via PEP:Pyr PTS | Phosphoenolpyruvate [cytosol] + D-Mannitol [extracellular space] -> D-Mannitol 1-phosphate [cytosol] + Pyruvate [cytosol] | several | - | WP_068559983.1 and WP_086941872.1 and WP_086943396.1 | -
Manganese transport in via proton symport | H+ [extracellular space] + Mn2+ [extracellular space] -> H+ [cytosol] + Mn2+ [cytosol] | several | - | WP_086942073.1 or WP_086942436.1 | -
Nitrite transport in via proton symport, reversible | H+ [extracellular space] + Nitrite [extracellular space] <-> H+ [cytosol] + Nitrite [cytosol] | several | - | WP_086941838.1 | -
Octadecanoate transport via proton symport | H+ [periplasm] + Octadecanoate (n-C18:0) [periplasm] -> H+ [cytosol] + Octadecanoate (n-C18:0) [cytosol] | several | - | - | -
Octadecenoate transport via proton symport | H+ [periplasm] + Octadecenoate (n-C18:1) [periplasm] -> H+ [cytosol] + Octadecenoate (n-C18:1) [cytosol] | several | - | - | -
Phosphate transport via ABC system | ATP [cytosol] + H2O [cytosol] + Phosphate [extracellular space] -> ADP [cytosol] + H+ [cytosol] + 2 Phosphate [cytosol] | several | 3.6.3.27 | WP_086943713.1 or (WP_086943708.1 and WP_086943709.1 and WP_086943736.1 and WP_086943737.1) or (WP_086943711.1 and WP_086943712.1 and WP_086943737.1 and WP_086943738.1 and WP_086943739.1) | -
L-proline transport via ABC system | ATP [cytosol] + H2O [cytosol] + L-Proline [extracellular space] -> ADP [cytosol] + H+ [cytosol] + Phosphate [cytosol] + L-Proline [cytosol] | several | - | (WP_086942368.1 and WP_086943813.1) or (WP_086943812.1 and WP_086943813.1) or (WP_086941486.1 and WP_086943638.1 and WP_086943639.1) | -
Raffinose transport in via proton symport | H+ [extracellular space] + Raffinose [extracellular space] -> H+ [cytosol] + Raffinose [cytosol] | several | - | - | -
Riboflavin transport in via proton symport | H+ [extracellular space] + Riboflavin [extracellular space] -> H+ [cytosol] + Riboflavin [cytosol] | several | - | WP_086941562.1 | -
Salicin transport via PEP:Pyr PTS | Phosphoenolpyruvate [cytosol] + Salicin [extracellular space] -> Pyruvate [cytosol] + Salicin 6-phosphate [cytosol] | several | - | WP_068559983.1 and WP_086943396.1 and WP_086943462.1 | -
Sulfate transport in via proton symport | H+ [extracellular space] + Sulfate [extracellular space] -> H+ [cytosol] + Sulfate [cytosol] | several | - | WP_086942008.1 or WP_086943323.1 | -
Spermidine transport via ABC system | ATP [cytosol] + H2O [cytosol] + Spermidine [extracellular space] -> ADP [cytosol] + H+ [cytosol] + Phosphate [cytosol] + Spermidine [cytosol] | several | 3.6.3.31 | WP_086942449.1 and WP_086942450.1 and WP_086942451.1 and WP_086942452.1 | -
Sulfur diffusion | Sulfur [extracellular space] <-> Sulfur [cytosol] | several | - | none (spontaneous) | -
Sucrose transport via PEP:Pyr PTS | Phosphoenolpyruvate [cytosol] + Sucrose [extracellular space] -> Pyruvate [cytosol] + Sucrose 6-phosphate [cytosol] | several | - | WP_086943634.1 or (WP_068559983.1 and WP_086628625.1 and WP_086943396.1) | -
Tartrate/succinate antiporter | Succinate [cytosol] + L-tartrate [extracellular space] <-> L-tartrate [cytosol] + Succinate [extracellular space] | several | - | - | -
Taurine transport via ABC system | ATP [cytosol] + H2O [cytosol] + Taurine [extracellular space] -> ADP [cytosol] + H+ [cytosol] + Phosphate [cytosol] + Taurine [cytosol] | several | 3.6.3.36 | WP_086628642.1 and WP_086943644.1 and WP_086943645.1 | -
Trehalose transport via PEP:Pyr PTS | Phosphoenolpyruvate [cytosol] + Trehalose [extracellular space] -> Pyruvate [cytosol] + Alpha,alpha'-Trehalose 6-phosphate [cytosol] | several | 2.7.1.69 | WP_068559983.1 and WP_086628625.1 and WP_086943396.1 | -
Tetradecanoate transport via proton symport | H+ [periplasm] + Tetradecanoate (n-C14:0) [periplasm] -> H+ [cytosol] + Tetradecanoate (n-C14:0) [cytosol] | several | - | - | -
Uracil transport in via proton symport | H+ [extracellular space] + Uracil [extracellular space] -> H+ [cytosol] + Uracil [cytosol] | several | - | WP_086942031.1 or WP_086942107.1 | -
Urate permease | H+ [extracellular space] + Urate [extracellular space] <-> H+ [cytosol] + Urate [cytosol] | several | - | - | -
L valine reversible transport via proton symport | H+ [extracellular space] + L-Valine [extracellular space] <-> H+ [cytosol] + L-Valine [cytosol] | several | - | WP_086942372.1 | -
Xanthine transport in via proton symport | H+ [extracellular space] + Xanthine [extracellular space] -> H+ [cytosol] + Xanthine [cytosol] | several | - | WP_086942294.1 | -
Xylotriose ABC transport | ATP [cytosol] + H2O [cytosol] + Xylotriose [extracellular space] -> ADP [cytosol] + H+ [cytosol] + Phosphate [cytosol] + Xylotriose [cytosol] | several | - | - | -
D-xylose transport via ABC system | ATP [cytosol] + H2O [cytosol] + D-Xylose [extracellular space] -> ADP [cytosol] + H+ [cytosol] + Phosphate [cytosol] + D-Xylose [cytosol] | several | - | WP_086943317.1 and WP_086943318.1 and WP_086943535.1 | -
Xylobiose ABC transport | ATP [cytosol] + H2O [cytosol] + Xylobiose [extracellular space] -> ADP [cytosol] + H+ [cytosol] + Phosphate [cytosol] + Xylobiose [cytosol] | several | - | - | -
Calcium efflux  via ABC system | ATP [cytosol] + Calcium [cytosol] + H2O [cytosol] -> ADP [cytosol] + H+ [cytosol] + Phosphate [cytosol] + Calcium [extracellular space] | several | 3.6.3, 3.6.3.8 | WP_086942494.1 | -
Citrate transport in via Ca complex | Calcium [extracellular space] + Citrate [extracellular space] + H+ [extracellular space] -> Calcium [cytosol] + Citrate [cytosol] + H+ [cytosol] | several | - | WP_086942131.1 | -
Formate transport in via proton symport | Formate [extracellular space] + H+ [extracellular space] -> Formate [cytosol] + H+ [cytosol] | several | - | WP_086941395.1 or WP_086941838.1 | -
Formate transport out via proton antiport | Formate [cytosol] + H+ [extracellular space] -> H+ [cytosol] + Formate [extracellular space] | several | - | WP_086941838.1 | -
Zinc transport out via antiport | Zinc [cytosol] + H+ [extracellular space] + Potassium [extracellular space] -> H+ [cytosol] + Potassium [cytosol] + Zinc [extracellular space] | several | - | WP_086942398.1 | -
Zinc transport via ABC system | ATP [cytosol] + H2O [cytosol] + Zinc [extracellular space] -> ADP [cytosol] + H+ [cytosol] + Phosphate [cytosol] + Zinc [cytosol] | several | 3.6.3.5 | WP_086942976.1 or (WP_086942187.1 and WP_086942188.1 and WP_086943993.1) | -